# GFRA4
Organism: Ovis aries

Ligands in cell-cell communication lists:
PSPN: listed by ConnectomeDB2025; inferred from the human pair; PMID 11116144, 9740802